chitin degradation II (Vibrio)

Organism: Camptotheca acuminata
Source: CacuminataCyc enzyme list, placed on PMN pathways by enzyme name (computationally predicted pathway/genome database)

Reactions in order:
1. chitin + H2O => 2 chitodextrin (EC 3.2.1.14; 3.2.1.14-RXN)
   enzyme: endochitinase, encoded by CACGENE25930, CACGENE25931, CACGENE26693, CACGENE26780, CACGENE10516, CACGENE11139, CACGENE11140, CACGENE11141, CACGENE11148, CACGENE27295, CACGENE27296, CACGENE12164, CACGENE12165, CACGENE12534, CACGENE13871, CACGENE14045, CACGENE14046, CACGENE14861, CACGENE14865, CACGENE18118, CACGENE18119, CACGENE00300, CACGENE01706, CACGENE02324, CACGENE21725, CACGENE21727, CACGENE02592, CACGENE03935, CACGENE25062, CACGENE25063, CACGENE25064, CACGENE25065, CACGENE25066
2. a chitodextrin [out] => a chitodextrin [in] (TRANS-RXN-323)
   no enzyme is linked to this step in the database
3. a chitodextrin + n H2O => n N,N'-diacetylchitobiose + N,N',N''-triacetylchitotriose (EC 3.2.1.202; RXN-12623)
   no enzyme is linked to this step in the database
4. N,N',N''-triacetylchitotriose + H2O => N,N'-diacetylchitobiose + N-acetyl-D-glucosamine (EC 3.2.1.52; RXN-12626)
   no enzyme is linked to this step in the database
5. N,N'-diacetylchitobiose + H2O => 2 N-acetyl-D-glucosamine (EC 3.2.1.52; RXN-12625)
   no enzyme is linked to this step in the database
   follows step 3

Genes (33): CACGENE25930, CACGENE25931, CACGENE26693, CACGENE26780, CACGENE10516, CACGENE11139, CACGENE11140, CACGENE11141, CACGENE11148, CACGENE27295, CACGENE27296, CACGENE12164, CACGENE12165, CACGENE12534, CACGENE13871, CACGENE14045, CACGENE14046, CACGENE14861, CACGENE14865, CACGENE18118, CACGENE18119, CACGENE00300, CACGENE01706, CACGENE02324, CACGENE21725, CACGENE21727, CACGENE02592, CACGENE03935, CACGENE25062, CACGENE25063, CACGENE25064, CACGENE25065, CACGENE25066

Identifier: PWY-6902
Pathway class: Chitin Degradation; Glycan Pathways
Evidence in the reference record: computational

Summary (from the reference record of this pathway):
General Background Chitin is the second most abundant biologically produced polymer (cellulose is the most abundant). Chitin is found in the cell walls of fungi, yeast and green algae, as well as the exoskeletons of crustaceans (including planktonic types) and insects. In the marine environment chitin is an abundant polysaccharide that is a source of carbon and nitrogen for marine organisms. Its degradation by several genera of marine chitinolytic bacteria is part of the cycling of nutrients in ocean water. In addition to ocean water, chitinase genes have been identified in bacteria from freshwater and saline lakes, estuaries, and soil. Within bacteria, the ability to degrade chitin appears to be limited to the Proteobacteria, Bacteroidetes, Actinobacteria and Firmicutes (in [PMID 17933912] and reviewed in [PMID 21607543]). Some bacterial species have been shown to contain multiple chitinase genes to efficiently utilize different forms of chitin and some of its by-products [PMID 16535505]. Chitin degradation is also important in the terrestrial environment where it is degraded by chitinolytic enzymes in plants, fungi, insects and mammals, as well as other bacteria. The pathway shown here is the beginning of the chitin catabolic pathway as studied in the family Vibrionaceae (the later part of the pathway is described in chitin derivatives degradation. However, since the enzymes EC 3.2.1.14, chitinase and EC 3.2.1.52, β-N-acetylhexosaminidase are also found in many other organisms, this segment of the pathway is potentially present in a wide taxonomic range. About This Pathway The chitin catabolic pathway has been studied in species of the genus Vibrio [PMID 1761533, 11850417, 17933912, 19553519]. The proposed pathway shown here for Vibrio cholerae and Vibrio furnissii involves a core set of genes that appear to be conserved in members of the family Vibrionaceae. The predicted gene functions are based on a combination of biochemical evidence in Vibrio species, microarray expression data, experimental evidence, and bioinformatic predictions [PMID 17933912]. Overall, chitin utilization is a highly complex process that has been divided into several stages (sensing, attachment, extracellular degradation, uptake and catabolism) and involves many genes [PMID 14699052, 14983042]. The overall pathway spans the extracellular space, periplasm, and cytosol. This pathway shows reactions that can occur in the extracellular space and periplasm, as proposed and summarized in [PMID 17933912]. The cytosolic reactions are shown in pathway chitin derivatives degradation as indicated by the pathway link. Several extracellular chitinases break down the chitin polymer into chitodextrins greater than two residues in length (N-acetyl-D-glucosamine oligosaccharides, GlcNAcn) [PMID 9791107, 14983042, 16535505]. These oligosaccharides are transported into the periplasm via a specific outer membrane known as chitoporin [PMID 10913115]. Any GlcNAc monomers (N-acetyl-D-glucosamine) or GlcNAc dimers (N,N'-diacetylchitobiose) are believed to enter via nonspecific outer membrane porins (not shown) [PMID 17933912]. In the periplasm, chitodextrinases [PMID 8969204] and β-N-acetylglucosaminidases [PMID 8969205] degrade the GlcNAc oligosaccharides to monomers and dimers. The dimer (N,N'-diacetylchitobiose) is transported across the inner membrane into the cytosol by an ABC-type transporter (as shown in pathway chitin derivatives degradation) [PMID 14699052, 8969203, 17933912]. The monomer (N-acetyl-D-glucosamine) can be transported across the inner membrane into the cytosol with concomitant phosphorylation to N-acetyl-D-glucosamine 6-phosphate by a PTSGlcNAc transporter (as shown in pathway chitin derivatives degradation) [PMID 8969209, 14699052, 17933912]. The Vibrio furnissii GlcNAc/Glc PTS permease has been partially characterized [PMID 8969209]. Although not shown in this pathway, it has been suggested that because some forms of natural chitin can contain deacetylated residues (see chitin deacetylase and [PMID 16878976]) partially deacetylated chitooligosaccharides might also be found in the periplasm ([PMID 17933912]). For example, the disaccharide GlcNAc-GlcN (N-acetyl-β-D-glucosaminyl-(1→4)-D-glucosamine) was proposed to be catabolized in the periplasm by a deacetylase (VC1280) [PMID 17933912]. However, the VC1280 enzyme (see chitin oligosaccharide deacetylase) was shown by [PMID 17884842] to be secreted into the extracellular medium. It was specific for the penultimate GlcNAc moiety at the nonreducing end of chitooligosaccharides, but its action on substrate GlcNAc-GlcN was not experimentally tested. If the proposed product (GlcN)2 (chitobiose) is present in the periplasm, it could undergo PTS transport into the cytosol with concomitant phosphorylation [PMID 14983042, 17933912] as shown in pathway chitin derivatives degradation. Some other Vibrio species such as Vibrio parahaemolyticus and Vibrio alginolyticus, contain a gene that encodes an extracellular chitin disaccharide deacetylase, EC 3.5.1.105 (see chitin oligosaccharide deacetylase and chitin disaccharide deacetylase for these organisms, respectively). These enzymes hydrolyze the acetamide bond at the reducing end residue of N,N'-diacetylchitobiose (the major hydrolysis product of extracellular chitinase) to produce extracellular GlcNAc-GlcN (N-acetyl-β-D-glucosaminyl-(1→4)-D-glucosamine). This latter compound has been shown in Vibrio parahaemolyticus to be a specific inducer of chitinolytic enzyme synthesis and also a chemotactic attractant in these organisms [PMID 19553519, 21575022]. Carnivorous Plants A few plants have specialized their physiology to consume and digest insects as a source of nutrients [PMID 20009546]. Several species of carnivorous plants are known, including Nepenthes, popularly known as the pitcher plant. These plants produce pitchers, specialized morphological adaptations geared to trap, retain and digest insects [PMID 21135573]. The pitchers contain a highly acidic fluid rich in digestive enzymes. Studies have shown that when a prey is trapped the pH in the pitcher fluid drops due to the activity of proton pumps [PMID 11525511]. Several enzymes have been reported in the pitcher fluid, including β-D-xylosidase, β-1,3-glucanase and chitinases. The chitinases are essential for the degradation of the hard chitin exteriors of the insect prey [PMID 18183948].
